One subsystem of Path2Models BMID000000141278, a genome-scale metabolic model of Mesorhizobium opportunistum (strain LMG 24607 / HAMBI 3007 / WSM2075): 14 reactions and 18 genes.
The model assigns no subsystems; reactions are grouped by the KEGG pathway of their KEGG reaction, so a group may be only a fragment of its pathway. Arrows are two-way because the pipeline did not curate directions.

1. 4-carboxymethylenebut-2-en-4-olide lactonohydrolase, EC 3.1.1.45
   H2O + trans-dienelactone <=> H(+) + maleylacetate  (intracellular)
   Genes: Mesop_3584 or Mesop_3866 or MetaCyc_GH56_3903_MONOMER or MetaCyc_GH56_5128_MONOMER or MetaCyc_GH56_3619_MONOMER
   KEGG R06838

2. 4-Carboxymethylenebut-2-en-4-olide lactonohydrolase, EC 3.1.1.45
   H2O + 4-carboxylatomethylenebut-2-en-4-olide <=> H(+) + maleylacetate  (intracellular)
   Genes: Mesop_3584 or Mesop_3866 or MetaCyc_GH56_3903_MONOMER or MetaCyc_GH56_5128_MONOMER or MetaCyc_GH56_3619_MONOMER
   KEGG R03893

3. R05355, EC 1.3.1.32
   Cl(-) + maleylacetate + NAD(+) <=> NADH(2-) + 2-chloromaleylacetate  (intracellular)
   KEGG R05355

4. R05511, EC 3.1.1.45
   H2O + cis-2-chloro-4-carboxylatomethylenebut-2-en-1,4-olide <=> H(+) + 2-chloromaleylacetate  (intracellular)
   Genes: Mesop_3584 or Mesop_3866
   KEGG R05511

5. R05408, EC 1.13.11.-
   H2O + 2,6-dichloro-p-hydroquinone + dioxygen <=> 2 H(+) + 2-chloromaleylacetate + Cl(-)  (intracellular)
   Genes: MetaCyc_GH56_1475_MONOMER
   KEGG R05408

6. Chloroacetic acid halidohydrolase, EC 3.8.1.10, 3.8.1.2, 3.8.1.3, 3.8.1.9
   H(+) + glycolate + Cl(-) <=> chloroacetate + H2O  (intracellular)
   Genes: Mesop_3347 or Mesop_0525 or Mesop_2910 or Mesop_5419 or Mesop_5586 or MetaCyc_GH56_528_MONOMER or MetaCyc_GH56_2943_MONOMER or MetaCyc_GH56_5479_MONOMER
   KEGG R05287

7. R05446, EC 1.14.13.-
   H2O + Cl(-) + 5-chlorohydroxyquinol + 2 NAD(+) <=> H(+) + 2 NADH(2-) + 2,5-dichloro-p-quinol + dioxygen  (intracellular)
   Genes: Mesop_0470
   KEGG R05446

8. benzene,NADH:oxygene 1,2-oxidoreductase, EC 1.14.12.3
   H(+) + NADH(2-) + benzene + dioxygen <=> cis-1,2-dihydrobenzene-1,2-diol + NAD(+)  (intracellular)
   Genes: Mesop_0470 or Mesop_0471 or Mesop_3409
   KEGG R03543

9. Pentachlorophenol,NADPH:oxygen oxidoreductase (hydroxylating, dechloronating), EC 1.14.13.50
   H2O + Cl(-) + 2 NADP(+) + Tetrachlorohydroquinone <=> H(+) + pentachlorophenolate + dioxygen + 2 NADPH  (intracellular)
   Genes: MetaCyc_GH56_6571_MONOMER
   KEGG R03982

10. R05403, EC 2.5.1.-
   H(+) + glutathione disulfide(2-) + 2,6-dichloro-p-hydroquinone + Cl(-) <=> 2,3,6-trichlorohydroquinone + 2 glutathione  (intracellular)
   KEGG R05403

11. R05402, EC 2.5.1.-
   H(+) + glutathione disulfide(2-) + Cl(-) + 2,3,6-trichlorohydroquinone <=> 2 glutathione + Tetrachlorohydroquinone  (intracellular)
   KEGG R05402

12. 4-carboxymethylenebut-2-en-4-olide lactonohydrolase, EC 3.1.1.45
   H2O + 2,5-dichloro-trans-dienelactone <=> H(+) + 2,5-dichloro-4-oxohex-2-enedioate(2-)  (intracellular)
   Genes: Mesop_3584 or Mesop_3866
   KEGG R06835

13. Protoanemonin lactonohydrolase, EC 3.1.1.45
   H2O + protoanemonin <=> H(+) + cis-Acetylacrylate  (intracellular)
   Genes: Mesop_3584 or Mesop_3866
   KEGG R05510

14. 2,3,5-trichlorodienelactone lactonohydrolase, EC 3.1.1.45
   H2O + 2,3,5-Trichlorodienelactone <=> H(+) + 2,3,5-trichloromaleylacetic acid  (intracellular)
   Genes: Mesop_3584 or Mesop_3866
   KEGG R09136

Genes: Mesop_3584, Mesop_3866, MetaCyc_GH56_3903_MONOMER, MetaCyc_GH56_5128_MONOMER, MetaCyc_GH56_3619_MONOMER, Mesop_3347, Mesop_0525, Mesop_2910, Mesop_5419, Mesop_5586, MetaCyc_GH56_528_MONOMER, MetaCyc_GH56_2943_MONOMER, MetaCyc_GH56_5479_MONOMER, Mesop_0470, Mesop_0471, Mesop_3409, MetaCyc_GH56_1475_MONOMER, MetaCyc_GH56_6571_MONOMER

Subsystem: Chlorocyclohexane and chlorobenzene degradation